IMP biosynthesis via salvage pathway in Jeotgalicoccus halotolerans

Class: Purine metabolism. Proteins placed by automatic annotation (unreviewed entries).

Sub-pathway: IMP from hypoxanthine
Step 1 of 1: hypoxanthine phosphoribosyltransferase (EC 2.4.2.8). Genes: DFR63_0135 (A0A3E0B323)
  IMP + diphosphate = hypoxanthine + 5-phospho-alpha-D-ribose 1-diphosphate [RHEA:17973]
  GMP + diphosphate = guanine + 5-phospho-alpha-D-ribose 1-diphosphate [RHEA:25424]
